Oxidative Phosphorylation in Sporosarcina koreensis Q1
Subsystem of EMBL GEMs Sporosarcina koreensis Q1, a genome-scale metabolic model of Sporosarcina koreensis Q1. It holds 14 reactions and 17 genes.
The model file names no subsystems; reactions are grouped by the subsystem or pathway that their identifiers have in BiGG, VMH, KEGG or MetaCyc, so a group may be only a fragment of its pathway.

1. Calcium transport via ABC system (CA2abc), EC 3.6.3.8
   ATP [cytosol] + H2O [cytosol] + Calcium [extracellular space] -> ADP [cytosol] + Calcium [cytosol] + H+ [cytosol] + Phosphate [cytosol]
   Genes: WP_060206247.1

2. Glycerol-3-phosphate dehydrogenase (ubiquinone-8) (G3PD5)
   Glycerol 3-phosphate + Ubiquinone-8 -> Dihydroxyacetone phosphate + Ubiquinol-8  (cytosol)
   Genes: WP_060208712.1

3. NADH dehydrogenase (ubiquinone-8 ) (NADH5)
   H+ + Nicotinamide adenine dinucleotide - reduced + Ubiquinone-8 -> Nicotinamide adenine dinucleotide + Ubiquinol-8  (cytosol)
   Genes: WP_060205295.1

4. NADPH Quinone Reductase (Ubiquinone-8) (NADPHQR2)
   H+ + Nicotinamide adenine dinucleotide phosphate - reduced + Ubiquinone-8 -> Nicotinamide adenine dinucleotide phosphate + Ubiquinol-8  (cytosol)
   Genes: WP_060209985.1

5. Nitrate reductase (Ubiquinol-8) (NO3R1)
   2 H+ [cytosol] + Nitrate [cytosol] + Ubiquinol-8 [cytosol] -> H2O [cytosol] + Nitrite [cytosol] + Ubiquinone-8 [cytosol] + 2 H+ [extracellular space]
   Genes: WP_060209692.1 and WP_060209694.1 and WP_060209829.1 and WP_060209831.1

6. Nitrite Reductase (NADH) (NTRIR2x), EC 1.7.1.4
   5 H+ + 3 Nicotinamide adenine dinucleotide - reduced + Nitrite -> 2 H2O + 3 Nicotinamide adenine dinucleotide + Ammonium  (cytosol)
   Genes: WP_060205112.1

7. QRr
   H+ + Nicotinamide adenine dinucleotide phosphate - reduced + Ubiquinone -> Nicotinamide adenine dinucleotide phosphate + Ubiquinol  (cytosol)
   Genes: WP_060209985.1

8. Thioredoxin reductase (NADPH) (TRDR), EC 1.8.1.9
   H+ + Nicotinamide adenine dinucleotide phosphate - reduced + Oxidized thioredoxin -> Nicotinamide adenine dinucleotide phosphate + Reduced thioredoxin  (cytosol)
   Genes: WP_060203258.1 or WP_060203736.1 or WP_060204211.1 or WP_060205067.1 or WP_060205239.1 or WP_060206890.1 or WP_060209881.1

9. Glycerol-3-phosphate dehydrogenase (menaquinone-8) (G3PD6)
   Glycerol 3-phosphate + Menaquinone 8 -> Dihydroxyacetone phosphate + Menaquinol 8  (cytosol)
   Genes: WP_060208712.1

10. Nitrate reductase (Menaquinol-8) (NO3R2)
   2 H+ [cytosol] + Menaquinol 8 [cytosol] + Nitrate [cytosol] -> H2O [cytosol] + Menaquinone 8 [cytosol] + Nitrite [cytosol] + 2 H+ [extracellular space]
   Genes: WP_060209692.1 and WP_060209694.1 and WP_060209829.1 and WP_060209831.1

11. NADH dehydrogenase (menaquinone-8 & 0 protons) (NADH10)
   H+ + Menaquinone 8 + Nicotinamide adenine dinucleotide - reduced -> Menaquinol 8 + Nicotinamide adenine dinucleotide  (cytosol)
   Genes: WP_060204492.1

12. NADPH Quinone Reductase (Menaquinone-8) (NADPHQR3)
   H+ + Menaquinone 8 + Nicotinamide adenine dinucleotide phosphate - reduced -> Menaquinol 8 + Nicotinamide adenine dinucleotide phosphate  (cytosol)
   Genes: WP_060204492.1

13. Glycerol-3-phosphate dehydrogenase (demethylmenaquinone-8) (G3PD7), EC 1.1.99.5
   2-Demethylmenaquinone 8 + Glycerol 3-phosphate -> 2-Demethylmenaquinol 8 + Dihydroxyacetone phosphate  (cytosol)
   Genes: WP_060208712.1

14. Thiosulfate Dehydrogenase Demethylmenaquinol 8  periplasm (TSULDHpp2)
   2-Demethylmenaquinol 8 [cytosol] + 2 H+ [periplasm] + Thiosulfate [periplasm] -> 2-Demethylmenaquinone 8 [cytosol] + 2 H+ [cytosol] + Hydrogen sulfide [periplasm] + Sulfite [periplasm]

Genes: WP_060206247.1, WP_060208712.1, WP_060204492.1, WP_060205295.1, WP_060209985.1, WP_060209692.1, WP_060209694.1, WP_060209829.1, WP_060209831.1, WP_060205112.1, WP_060203258.1, WP_060203736.1, WP_060204211.1, WP_060205067.1, WP_060205239.1, WP_060206890.1, WP_060209881.1